# Predicted complex PLA2G4E-SFR1-SWI5
Organism: Homo sapiens
Complex Portal accession: CPX-23737

Components:
- SWI5 (DNA repair protein SWI5 homolog, UniProt Q1ZZU3)
- PLA2G4E (Cytosolic phospholipase A2 epsilon, UniProt Q3MJ16)
- SFR1 (Swi5-dependent recombination DNA repair protein 1 homolog, UniProt Q86XK3)

hu.MAP: huMAP3_01684.1
Evidence: machine learning method evidence used in automatic assertion (ECO:0008004)